EMBL GEMs Zunongwangia profunda SM A87 SMA 87: genome-scale metabolic model of Zunongwangia profunda SM A87 SMA 87
Built automatically with CarveMe from the RefSeq genome (Machado et al. 2018, PMID 30192979).

The model has 1637 reactions, 1163 metabolites and 723 genes. Metabolites by compartment: cytosol 817, periplasm 182, extracellular space 164.
The model file names no subsystems; reactions are grouped by the subsystem or pathway that their identifiers have in BiGG, VMH, KEGG or MetaCyc, so a group may be only a fragment of its pathway.

Subsystems (reactions, genes):
- Exchange and demand reactions: 164, 0
- Cofactor and Prosthetic Group Biosynthesis: 121, 105
- Glycerophospholipid metabolism: 114, 11
- Cell Envelope Biosynthesis: 105, 34
- Transport, Inner Membrane: 101, 37
- Nucleotide Salvage Pathway: 94, 49
- Alternate Carbon Metabolism: 83, 70
- Transport, Outer Membrane Porin: 61, 3
- Transport: 58, 33
- Lipopolysaccharide Biosynthesis / Recycling: 53, 24
- Membrane Lipid Metabolism: 43, 25
- Inorganic Ion Transport and Metabolism: 40, 21
- Transport, extracellular: 39, 34
- Murein Recycling: 33, 19
- Transport, Outer Membrane: 24, 8
- Arginine and proline metabolism: 23, 22
- Purine and Pyrimidine Biosynthesis: 23, 23
- Glycolysis / Gluconeogenesis: 22, 35
- Methionine Metabolism: 20, 13
- Tyrosine, Tryptophan, and Phenylalanine Metabolism: 20, 20
- Valine, leucine, and isoleucine metabolism: 19, 17
- Reactions with no subsystem: 17, 15
- Lysine metabolism: 16, 9
- Histidine metabolism: 15, 15
- Citric Acid Cycle: 13, 15
- Folate Metabolism: 13, 10
- Cysteine Metabolism: 12, 22
- Threonine and Lysine Metabolism: 12, 14
- Amino acids and related molecules: 12, 8
- Pentose phosphate pathway: 12, 14
- Oxidative Phosphorylation: 11, 16
- Murein Biosynthesis: 11, 6
- Pyruvate metabolism: 9, 6
- 4 hydroxyphenylacetate catabolism: 8, 4
- Lipids: 7, 6
- Alanine and Aspartate Metabolism: 7, 11
- Glycine and Serine Metabolism: 7, 13
- Tyrosine metabolism: 6, 4
- Vitamins and Cofactor Biosynthesis: 6, 4
- Nitrogen metabolism: 6, 5
- Carbohydrates and related molecules: 6, 4
- Mannan Metabolism: 6, 2
- Xylan Metabolism: 6, 5
- Glutamate metabolism: 6, 10
- NAD Metabolism: 6, 8
- Aromatic Compound degradation: 5, 3
- Galactose metabolism: 5, 3
- Central Metabolism: 5, 8
- Anaplerotic Reactions: 5, 9
- Nucleotides and nucleic acids: 4, 3
- Nucleotide Metabolism: 4, 4
- Amino Acid Metabolism: 4, 3
- Methylglyoxal Metabolism: 4, 5
- Pyrimidine metabolism: 4, 3
- Aromatic Compounds Degradation, B Ketoadipate pathway: 4, 1
- Valine, leucine and isoleucine degradation: 4, 3
- Riboflavin metabolism: 3, 3
- Butanoate metabolism: 3, 2
- Lysine biosynthesis: 3, 2
- TCA cycle: 3, 6
- Glycerolipid metabolism: 3, 3
- Sulfur metabolism: 3, 3
- Starch and sucrose metabolism: 3, 4
- Fatty Acid Metabolism: 3, 0
- Glycine, serine, alanine, and threonine metabolism: 3, 2
- Fatty acid synthesis: 3, 2
- Fatty Acid Degradation: 2, 2
- Nucleotides: 2, 3
- Redox Metabolism: 2, 2
- Purine metabolism: 2, 2
- Other Amino Acid Metabolism: 2, 2
- Folate biosynthesis: 2, 2
- Polyprenyl Metabolism: 2, 1
- Glucan Metabolism: 2, 3
- Glyoxylate and dicarboxylate metabolism: 2, 2
- Glyoxylate Metabolism: 2, 2
- Glutathione metabolism: 2, 2
- Laminarine Metabolism: 2, 3
- Biomass and maintenance functions: 2, 3
- Gluconeogenesis: 2, 2
- Respiration: 2, 1
- Ubiquinone and other terpenoid-quinone biosynthesis: 1, 1
- Urea cycle and metabolism of amino groups: 1, 1
- Pentose and glucuronate interconversions: 1, 1
- Coenzymes and prosthetic groups: 1, 1
- IMP Biosynthesis: 1, 2
- Stickland Reaction: 1, 1
- Starch metabolism: 1, 1
- Phenylalanine, tyrosine and tryptophan biosynthesis: 1, 2
- Cellulose Metabolism: 1, 0
- Transport, ABC system: 1, 0
- Alternate Carbon and Nitrogen source, Amines and Polyamines Metabolism: 1, 1
- UTP/CTP de novo Synthesis: 1, 0
- Tetrahydrobiopterin: 1, 1
- Pyrimidine catabolism: 1, 1
- Fatty acid activation: 1, 1
- Glycine, serine and threonine metabolism: 1, 0
- One carbon pool by folate: 1, 2
- Membrane Metabolism: 1, 0
- Putative Transporters: 1, 0
- Glycogen Metabolism: 1, 1
- Energy Metabolism: 1, 0
- Fatty acid elongation: 1, 2
- Channel-type facilitator: 1, 6
- Respiratory chain: 1, 1
- 1 2 Propanediol Catabolism: 1, 0
- Wood Ljungadhl Pathway: 1, 0
- Nicotinate and nicotinamide metabolism: 1, 1
- Other: 1, 0
- Nitrite metabolism: 1, 1
- Homogentisate Pathway: 1, 1
- Propanoate metabolism: 1, 2
- Vitamin B6 metabolism: 1, 2
- Pyridoxine Metabolism: 1, 1
- Alanine, aspartate and glutamate metabolism: 1, 0
- SUCC transport: 1, 1
- Lipopolysaccharide biosynthesis: 1, 0
- Cofactor and Prosthetic Group Metabolism: 1, 3
- Thiamine metabolism: 1, 1
- Aminosugar metabolism: 1, 1

Biomass reaction Biomass reaction: 0.000215957 10-Formyltetrahydrofolate + 0.497466 L-Alanine + 0.000215957 S-Adenosyl-L-methionine + 0.286451 L-Arginine + 0.233442 L-Asparagine + 0.233442 L-Aspartate + 52.4155 ATP + 0.00504062 Calcium + 0.00504062 Chloride + 0.000557809 Coenzyme A + 9.68419e-05 Co2+ + 0.129292 CTP + 0.000686609 Cu2+ + 0.0886878 L-Cysteine + 0.0253397 DATP + 0.0261638 DCTP + 0.0261638 DGTP + 0.0253397 DTTP + 0.000215957 Flavin adenine dinucleotide oxidized + 0.00650293 Fe2+ + 0.00756142 Fe3+ + 0.254849 L-Glutamine + 0.254849 L-Glutamate + 0.59329 Glycine + 0.208303 GTP + 47.0666 H2O + 0.0917461 L-Histidine + 0.281354 L-Isoleucine + 0.189029 Potassium + 0.436303 L-Leucine + 0.332324 L-Lysine + 0.148832 L-Methionine + 0.00840103 Magnesium + 0.000215957 5,10-Methylenetetrahydrofolate + 0.000669178 Mn2+ + 9.68419e-05 Menaquinol 8 + 0.00177318 Nicotinamide adenine dinucleotide + 0.000432883 Nicotinamide adenine dinucleotide phosphate + 0.179414 L-Phenylalanine + 0.214074 L-Proline + 0.000215957 Pyridoxal 5'-phosphate + 0.000215957 Riboflavin + 0.208977 L-Serine + 0.004201 Sulfate + 0.000215957 5,6,7,8-Tetrahydrofolate + 0.000215957 Thiamine diphosphate + 0.245675 L-Threonine + 0.0550478 L-Tryptophan + 0.133541 L-Tyrosine + 0.0968419 Undecaprenyl-diphospho-N-acetylmuramoyl-(N-acetylglucosamine)-L-ala-D-glu-meso-2,6-diaminopimeloyl-D-ala-D-ala + 0.139553 UTP + 0.409798 L-Valine + 0.000330231 Zinc => 52.2462 ADP + 52.2462 H+ + 52.242 Phosphate + 0.749462 Diphosphate